Vesicle trafficking > Golgi-ER retrograde trafficking > Coat protein I (COPI) coatomer machinery > coat protein complex > cargo adaptor F-subcomplex
Acer truncatum, MapMan bin assignment (PLAZA 5.0)

Identifier: 22.2.1.1.4
Parent bin: Vesicle trafficking > Golgi-ER retrograde trafficking > Coat protein I (COPI) coatomer machinery > coat protein complex
Child terms with annotated genes: Vesicle trafficking > Golgi-ER retrograde trafficking > Coat protein I (COPI) coatomer machinery > coat protein complex > cargo adaptor F-subcomplex > subunit beta (1); Vesicle trafficking > Golgi-ER retrograde trafficking > Coat protein I (COPI) coatomer machinery > coat protein complex > cargo adaptor F-subcomplex > subunit gamma (1); Vesicle trafficking > Golgi-ER retrograde trafficking > Coat protein I (COPI) coatomer machinery > coat protein complex > cargo adaptor F-subcomplex > subunit delta (1); Vesicle trafficking > Golgi-ER retrograde trafficking > Coat protein I (COPI) coatomer machinery > coat protein complex > cargo adaptor F-subcomplex > subunit zeta (3)

Vesicle trafficking > Golgi-ER retrograde trafficking > Coat protein I (COPI) coatomer machinery > coat protein complex > cargo adaptor F-subcomplex > subunit beta (1):
Atru.chr7.2652

Vesicle trafficking > Golgi-ER retrograde trafficking > Coat protein I (COPI) coatomer machinery > coat protein complex > cargo adaptor F-subcomplex > subunit gamma (1):
- Atru.chr5.3002

Vesicle trafficking > Golgi-ER retrograde trafficking > Coat protein I (COPI) coatomer machinery > coat protein complex > cargo adaptor F-subcomplex > subunit delta (1):
Atru.chr10.452

Vesicle trafficking > Golgi-ER retrograde trafficking > Coat protein I (COPI) coatomer machinery > coat protein complex > cargo adaptor F-subcomplex > subunit zeta (3):
- Atru.chr1.3784
- Atru.chr1.3788
- Atru.chr10.1371
